MapMan bin: Cytoskeleton organisation > microtubular network > microtubule Tubulin heterodimer formation > Augmin gamma-Tubulin Ring Complex recruiting complex
Species: Magnolia biondii
Database: MapMan bin assignment (PLAZA 5.0)
Identifier: 20.1.2.2
Parent bin: Cytoskeleton organisation > microtubular network > microtubule Tubulin heterodimer formation
Child terms with annotated genes: Cytoskeleton organisation > microtubular network > microtubule Tubulin heterodimer formation > Augmin gamma-Tubulin Ring Complex recruiting complex > component AUG1 (2); Cytoskeleton organisation > microtubular network > microtubule Tubulin heterodimer formation > Augmin gamma-Tubulin Ring Complex recruiting complex > accessory component GIP1 (1); Cytoskeleton organisation > microtubular network > microtubule Tubulin heterodimer formation > Augmin gamma-Tubulin Ring Complex recruiting complex > component AUG2 (1); Cytoskeleton organisation > microtubular network > microtubule Tubulin heterodimer formation > Augmin gamma-Tubulin Ring Complex recruiting complex > component AUG3 (1); Cytoskeleton organisation > microtubular network > microtubule Tubulin heterodimer formation > Augmin gamma-Tubulin Ring Complex recruiting complex > component AUG4 (1); Cytoskeleton organisation > microtubular network > microtubule Tubulin heterodimer formation > Augmin gamma-Tubulin Ring Complex recruiting complex > component AUG5 (1); Cytoskeleton organisation > microtubular network > microtubule Tubulin heterodimer formation > Augmin gamma-Tubulin Ring Complex recruiting complex > component AUG6 (1); Cytoskeleton organisation > microtubular network > microtubule Tubulin heterodimer formation > Augmin gamma-Tubulin Ring Complex recruiting complex > component AUG7 (1); Cytoskeleton organisation > microtubular network > microtubule Tubulin heterodimer formation > Augmin gamma-Tubulin Ring Complex recruiting complex > component AUG8 (1); Cytoskeleton organisation > microtubular network > microtubule Tubulin heterodimer formation > Augmin gamma-Tubulin Ring Complex recruiting complex > accessory component EDE1 (2)

Cytoskeleton organisation > microtubular network > microtubule Tubulin heterodimer formation > Augmin gamma-Tubulin Ring Complex recruiting complex > component AUG1 (2):
MBI14_g19459_MAGBIO MBI15_g40529_MAGBIO

Cytoskeleton organisation > microtubular network > microtubule Tubulin heterodimer formation > Augmin gamma-Tubulin Ring Complex recruiting complex > accessory component GIP1 (1):
- MBI17_g08328_MAGBIO

Cytoskeleton organisation > microtubular network > microtubule Tubulin heterodimer formation > Augmin gamma-Tubulin Ring Complex recruiting complex > component AUG2 (1):
- MBI15_g08964_MAGBIO

Cytoskeleton organisation > microtubular network > microtubule Tubulin heterodimer formation > Augmin gamma-Tubulin Ring Complex recruiting complex > component AUG3 (1):
- MBI18_g30537_MAGBIO

Cytoskeleton organisation > microtubular network > microtubule Tubulin heterodimer formation > Augmin gamma-Tubulin Ring Complex recruiting complex > component AUG4 (1):
MBI05_g12021_MAGBIO

Cytoskeleton organisation > microtubular network > microtubule Tubulin heterodimer formation > Augmin gamma-Tubulin Ring Complex recruiting complex > component AUG5 (1):
- MBI17_g07944_MAGBIO

Cytoskeleton organisation > microtubular network > microtubule Tubulin heterodimer formation > Augmin gamma-Tubulin Ring Complex recruiting complex > component AUG6 (1):
- MBI11_g11079_MAGBIO

Cytoskeleton organisation > microtubular network > microtubule Tubulin heterodimer formation > Augmin gamma-Tubulin Ring Complex recruiting complex > component AUG7 (1):
- MBI07_g00286_MAGBIO

Cytoskeleton organisation > microtubular network > microtubule Tubulin heterodimer formation > Augmin gamma-Tubulin Ring Complex recruiting complex > component AUG8 (1):
MBI15_g27188_MAGBIO

Cytoskeleton organisation > microtubular network > microtubule Tubulin heterodimer formation > Augmin gamma-Tubulin Ring Complex recruiting complex > accessory component EDE1 (2):
MBI14_g11780_MAGBIO, MBI15_g27188_MAGBIO
